CDP-diacylglycerol biosynthesis in Thalassovita gelatinovora

Class: Phospholipid metabolism. Proteins placed by automatic annotation (unreviewed entries).

Sub-pathway: CDP-diacylglycerol from sn-glycerol 3-phosphate
Step 1 of 3: glycerol-3-phosphate 1-O-acyltransferase (EC 2.3.1.15). Genes: plsB (TG4357_02133, A0A0P1FCT0)
  sn-glycerol 3-phosphate + an acyl-CoA = a 1-acyl-sn-glycero-3-phosphate + CoA [RHEA:15325]
Step 3 of 3: phosphatidate cytidylyltransferase (EC 2.7.7.41). Genes: cdsA (TG4357_03686, A0A0P1G7M9)
  a 1,2-diacyl-sn-glycero-3-phosphate + CTP + H(+) = a CDP-1,2-diacyl-sn-glycerol + diphosphate [RHEA:16229]
